(R,R)-butane-2,3-diol biosynthesis in Izhakiella australiensis

Class: Polyol metabolism. Proteins placed by automatic annotation (unreviewed entries).

Sub-pathway: (R,R)-butane-2,3-diol from pyruvate
Step 2 of 3: acetolactate decarboxylase (EC 4.1.1.5). Genes: BTJ39_10370 (A0A1S8YNG1)
  (2S)-2-acetolactate + H(+) = (R)-acetoin + CO2 [RHEA:21580]
